Araha.6463s0004 targets (part 2 of 3)
Arabidopsis halleri, PlantRegMap

Method: promoter scan with the factor's binding motif, no further support

Genes with the motif in their promoter, continued:
Araha.26225s0006, Araha.65986s0001, Araha.26225s0002, Araha.2821s0005, Araha.5797s0001, Araha.8671s0005, Araha.8378s0007, Araha.6710s0004, Araha.17250s0001, Araha.4168s0016, Araha.9271s0001, Araha.53573s0001, Araha.23081s0003, Araha.8490s0014, Araha.0303s0005, Araha.0746s0003, Araha.11664s0007, Araha.3327s0003, Araha.1061s0005, Araha.16445s0001, Araha.8200s0004, Araha.1295s0001, Araha.23747s0002, Araha.3415s0011, Araha.0792s0007,
Araha.0152s0012, Araha.24263s0002, Araha.2321s0003, Araha.8830s0004, Araha.0881s0004, Araha.7389s0011, Araha.16492s0003, Araha.3199s0023, Araha.41851s0002, Araha.1610s0020, Araha.5150s0014, Araha.24506s0009, Araha.32030s0002, Araha.30893s0002, Araha.3772s0010, Araha.72799s0001, Araha.12732s0003, Araha.5833s0001, Araha.6174s0018, Araha.10564s0001, Araha.4300s0013, Araha.1906s0002, Araha.6951s0002, Araha.30893s0003, Araha.0281s0003,
Araha.2050s0003, Araha.19413s0007, Araha.7904s0002, Araha.16265s0002, Araha.3702s0005, Araha.3626s0005, Araha.2431s0001, Araha.0097s0002, Araha.4194s0008, Araha.5421s0003, Araha.9877s0005, Araha.9698s0003, Araha.2452s0001, Araha.3449s0010, Araha.0111s0005, Araha.0398s0005, Araha.0173s0005, Araha.25299s0003, Araha.16136s0002, Araha.18708s0001, Araha.18459s0009, Araha.4433s0011, Araha.18750s0006, Araha.58716s0001, Araha.24820s0006,
Araha.59191s0002, Araha.3789s0002, Araha.48675s0008, Araha.11972s0001, Araha.4235s0006, Araha.11840s0009, Araha.12632s0014, Araha.2556s0005, Araha.11357s0008, Araha.15335s0005, Araha.5597s0006, Araha.1786s0001, Araha.24127s0006, Araha.21362s0006, Araha.1135s0012, Araha.46337s0001, Araha.11287s0004, Araha.35607s0011, Araha.4765s0016, Araha.3038s0002, Araha.31350s0005, Araha.49879s0002, Araha.1295s0006, Araha.1612s0032, Araha.18278s0003,
Araha.8636s0002, Araha.1975s0002, Araha.6022s0007, Araha.12605s0009, Araha.13651s0004, Araha.24488s0001, Araha.1420s0006, Araha.2123s0002, Araha.6152s0007, Araha.30823s0001, Araha.62927s0001, Araha.10584s0006, Araha.8689s0001, Araha.10825s0007, Araha.0550s0013, Araha.4416s0004, Araha.27592s0004, Araha.6365s0014, Araha.29382s0001, Araha.9698s0001, Araha.0549s0001, Araha.21824s0002, Araha.7584s0001, Araha.9810s0008, Araha.2594s0007,
Araha.0879s0009, Araha.22569s0001, Araha.0881s0001, Araha.8689s0013, Araha.10968s0003, Araha.10976s0012, Araha.1084s0029, Araha.1975s0011, Araha.0898s0010, Araha.9974s0006, Araha.2734s0005, Araha.10959s0005, Araha.0971s0019, Araha.0732s0003, Araha.4820s0005, Araha.13331s0002, Araha.12970s0003, Araha.28698s0003, Araha.2597s0004, Araha.30043s0004, Araha.10914s0012, Araha.9891s0002, Araha.3696s0006, Araha.10304s0009, Araha.3919s0001,
Araha.2490s0021, Araha.4200s0006, Araha.44066s0001, Araha.11242s0011, Araha.5387s0004, Araha.1145s0002, Araha.0709s0005, Araha.2516s0004, Araha.41220s0006, Araha.30382s0001, Araha.3837s0004, Araha.13672s0016, Araha.0569s0005, Araha.10973s0007, Araha.4507s0002, Araha.0293s0006, Araha.0765s0007, Araha.8092s0025, Araha.7828s0002, Araha.4729s0001, Araha.4660s0003, Araha.8671s0006, Araha.15627s0018, Araha.3451s0015, Araha.14227s0008,
Araha.9182s0009, Araha.4654s0002, Araha.6841s0003, Araha.39620s0008, Araha.48361s0001, Araha.2310s0013, Araha.10305s0002, Araha.43177s0002, Araha.0310s0008, Araha.68918s0001, Araha.14182s0001, Araha.10415s0018, Araha.61708s0001, Araha.35944s0001, Araha.4229s0007, Araha.27649s0001, Araha.14758s0008, Araha.3405s0001, Araha.8838s0001, Araha.17043s0001, Araha.0722s0003, Araha.7904s0021, Araha.10844s0001, Araha.15447s0007, Araha.2771s0009,
Araha.41040s0003, Araha.18075s0006, Araha.23435s0007, Araha.1964s0014, Araha.7109s0001, Araha.3105s0031, Araha.7395s0007, Araha.24446s0001, Araha.24635s0007, Araha.1264s0006, Araha.16250s0002, Araha.4744s0002, Araha.19205s0001, Araha.0550s0033, Araha.16804s0020, Araha.9271s0005, Araha.37947s0009, Araha.11357s0010, Araha.14266s0001, Araha.20719s0002, Araha.63101s0003, Araha.8838s0004, Araha.2296s0006, Araha.7363s0004, Araha.5647s0003,
Araha.13138s0004, Araha.30285s0001, Araha.23368s0012, Araha.4425s0002, Araha.2031s0004, Araha.1610s0018, Araha.8678s0010, Araha.48383s0001, Araha.29463s0001, Araha.0877s0002, Araha.2214s0004, Araha.1323s0011, Araha.21828s0004, Araha.5385s0004, Araha.30828s0012, Araha.1084s0019, Araha.24175s0001, Araha.12376s0002, Araha.15828s0001, Araha.58911s0001, Araha.8269s0003, Araha.68196s0001, Araha.6970s0014, Araha.4744s0006, Araha.12255s0013,
Araha.5526s0004, Araha.10766s0004, Araha.17269s0001, Araha.8625s0007, Araha.2295s0001, Araha.7747s0001, Araha.33297s0001, Araha.32473s0001, Araha.9836s0001, Araha.2674s0003, Araha.6365s0016, Araha.19411s0002, Araha.5103s0005, Araha.8482s0002, Araha.1089s0007, Araha.33322s0002, Araha.39191s0001, Araha.11107s0003, Araha.57432s0002, Araha.11243s0002, Araha.0138s0033, Araha.2124s0004, Araha.6929s0004, Araha.2004s0002, Araha.2017s0002,
Araha.0602s0001, Araha.15535s0001, Araha.0086s0002, Araha.4512s0001, Araha.26207s0001, Araha.22300s0007, Araha.6824s0006, Araha.8092s0002, Araha.41098s0001, Araha.7365s0001, Araha.13516s0014, Araha.18327s0001, Araha.1084s0053, Araha.19287s0004, Araha.12632s0012, Araha.1589s0003, Araha.1578s0034, Araha.1062s0005, Araha.19680s0001, Araha.7720s0002, Araha.1448s0015, Araha.14656s0006, Araha.26935s0001, Araha.0877s0003, Araha.3969s0001,
Araha.11126s0016, Araha.7317s0001, Araha.15294s0001, Araha.5715s0014, Araha.0091s0014, Araha.7846s0005, Araha.2190s0005, Araha.17452s0006, Araha.0439s0008, Araha.8175s0024, Araha.29546s0002, Araha.1403s0008, Araha.10376s0001, Araha.0687s0007, Araha.1474s0007, Araha.3696s0025, Araha.0098s0003, Araha.11756s0085, Araha.30177s0008, Araha.15834s0001, Araha.5006s0006, Araha.3105s0045, Araha.31329s0001, Araha.0173s0013, Araha.28833s0001,
Araha.14758s0011, Araha.39079s0006, Araha.55507s0001, Araha.12445s0003, Araha.38372s0001, Araha.36548s0002, Araha.16647s0004, Araha.1827s0002, Araha.0222s0001, Araha.4299s0004, Araha.7900s0008, Araha.12581s0005, Araha.3287s0018, Araha.7037s0007, Araha.23334s0008, Araha.0765s0008, Araha.30365s0005, Araha.14911s0003, Araha.25827s0001, Araha.58161s0001, Araha.7389s0010, Araha.3842s0008, Araha.7279s0003, Araha.15624s0006, Araha.6997s0005,
Araha.0173s0014, Araha.6997s0008, Araha.6094s0004, Araha.61505s0002, Araha.1602s0001, Araha.27964s0001, Araha.2977s0010, Araha.6366s0011, Araha.19538s0003, Araha.14840s0003, Araha.9698s0002, Araha.18426s0001, Araha.5271s0005, Araha.24095s0002, Araha.43001s0001, Araha.59103s0002, Araha.7208s0003, Araha.23444s0017, Araha.18004s0006, Araha.13804s0003, Araha.56808s0001, Araha.30886s0003, Araha.0890s0005, Araha.2597s0015, Araha.13525s0016,
Araha.21181s0001, Araha.14593s0001, Araha.4965s0010, Araha.3205s0001, Araha.26292s0001, Araha.20468s0010, Araha.9462s0003, Araha.27528s0001, Araha.5052s0032, Araha.38864s0001, Araha.11828s0009, Araha.3205s0016, Araha.12964s0002, Araha.24337s0004, Araha.13048s0003, Araha.1421s0013, Araha.13282s0003, Araha.1615s0014, Araha.4430s0002, Araha.11952s0007, Araha.0488s0002, Araha.4365s0002, Araha.9128s0004, Araha.26186s0001, Araha.16488s0012,
Araha.11551s0012, Araha.3867s0003, Araha.6699s0005, Araha.25299s0005, Araha.2594s0008, Araha.16864s0002, Araha.17470s0010, Araha.1826s0002, Araha.9209s0003, Araha.18274s0001, Araha.12661s0002, Araha.5599s0007, Araha.8092s0009, Araha.11900s0008, Araha.8008s0003, Araha.2499s0006, Araha.37875s0003, Araha.38221s0001, Araha.21076s0003, Araha.0297s0003, Araha.27810s0007, Araha.8356s0005, Araha.16136s0004, Araha.9118s0007, Araha.7717s0001,
Araha.13692s0014, Araha.4736s0008, Araha.1192s0002, Araha.0297s0001, Araha.3113s0003, Araha.1790s0008, Araha.17360s0001, Araha.8855s0008, Araha.32546s0001, Araha.2597s0023, Araha.5588s0006, Araha.1657s0010, Araha.44524s0002, Araha.16788s0001, Araha.22513s0001, Araha.20895s0002, Araha.3403s0047, Araha.8291s0003, Araha.38519s0001, Araha.3012s0003, Araha.32332s0003, Araha.14656s0004, Araha.2206s0001, Araha.9581s0002, Araha.1403s0010,
Araha.40035s0004, Araha.18617s0005, Araha.4056s0001, Araha.37337s0003, Araha.6676s0001, Araha.8117s0004, Araha.38479s0012, Araha.6424s0012, Araha.0503s0004, Araha.23701s0007, Araha.23435s0008, Araha.13825s0007, Araha.0361s0002, Araha.62294s0001, Araha.10683s0006, Araha.28287s0001, Araha.9006s0004, Araha.19449s0007, Araha.3362s0016, Araha.4429s0002, Araha.6131s0002, Araha.18528s0006, Araha.4353s0007, Araha.13695s0002, Araha.9810s0005,
Araha.1975s0010, Araha.27768s0002, Araha.10371s0005, Araha.43218s0001, Araha.57380s0001, Araha.24237s0008, Araha.1089s0016, Araha.13825s0009, Araha.3842s0003, Araha.23687s0001, Araha.10795s0001, Araha.15726s0002, Araha.6310s0007, Araha.19879s0003, Araha.0330s0001, Araha.15429s0004, Araha.62296s0001, Araha.3837s0010, Araha.8600s0010, Araha.16726s0001, Araha.23368s0003, Araha.3134s0005, Araha.6475s0002, Araha.1212s0003, Araha.8775s0003,
Araha.1904s0001, Araha.2163s0007, Araha.18670s0003, Araha.11223s0003, Araha.9710s0001, Araha.9182s0008, Araha.14376s0001, Araha.4736s0007, Araha.0111s0004, Araha.62021s0001, Araha.2474s0017, Araha.11864s0001, Araha.3362s0017, Araha.10294s0015, Araha.3626s0008, Araha.15627s0029, Araha.15224s0004, Araha.1612s0010, Araha.12977s0008, Araha.5340s0001, Araha.1578s0014, Araha.24523s0001, Araha.39620s0009, Araha.1657s0009, Araha.0550s0048,
Araha.18525s0002, Araha.4744s0009, Araha.4024s0009, Araha.2474s0001, Araha.29606s0001, Araha.17470s0016, Araha.20819s0001, Araha.10294s0019, Araha.17851s0005, Araha.6022s0016, Araha.1786s0016, Araha.6740s0003, Araha.49879s0014, Araha.11474s0004, Araha.28457s0002, Araha.39991s0007, Araha.3726s0007, Araha.46415s0001, Araha.18894s0003, Araha.2490s0011, Araha.4451s0001, Araha.2232s0002, Araha.37122s0001, Araha.6800s0002, Araha.12798s0004,
Araha.12215s0009, Araha.9505s0001, Araha.2310s0020, Araha.0367s0002, Araha.7377s0003, Araha.8420s0004, Araha.26165s0001, Araha.9087s0005, Araha.3097s0002, Araha.5680s0001, Araha.14813s0011, Araha.2044s0004, Araha.19195s0003, Araha.10294s0006, Araha.9960s0002, Araha.10868s0004, Araha.6174s0033, Araha.2004s0004, Araha.1085s0005, Araha.5715s0018, Araha.23330s0001, Araha.5551s0004, Araha.10219s0001, Araha.5102s0014, Araha.23960s0001,
Araha.8356s0001, Araha.2878s0025, Araha.15110s0004, Araha.3202s0003, Araha.1353s0006, Araha.6800s0001, Araha.18444s0002, Araha.54531s0001, Araha.18479s0012, Araha.0650s0021, Araha.18525s0004, Araha.31357s0001, Araha.4695s0001, Araha.5855s0002, Araha.18894s0010, Araha.26411s0001, Araha.8819s0010, Araha.40378s0001, Araha.24677s0005, Araha.2852s0001, Araha.0138s0034, Araha.4847s0007, Araha.21010s0007, Araha.14499s0001, Araha.47708s0004,
Araha.56555s0001, Araha.6161s0010, Araha.3105s0023, Araha.27014s0009, Araha.7395s0009, Araha.3067s0001, Araha.1612s0014, Araha.3403s0043, Araha.3837s0003, Araha.12231s0007, Araha.56928s0001, Araha.33366s0002, Araha.0297s0004, Araha.5052s0013, Araha.11372s0007, Araha.54322s0002, Araha.8207s0001, Araha.22287s0013, Araha.24820s0007, Araha.1571s0001, Araha.1835s0012, Araha.10763s0003, Araha.3199s0028, Araha.2779s0001, Araha.6816s0002,
Araha.1827s0004, Araha.13863s0001, Araha.27810s0008, Araha.16776s0002, Araha.3685s0006, Araha.9570s0009, Araha.2722s0011, Araha.28943s0003, Araha.21986s0005, Araha.35607s0005, Araha.26221s0001, Araha.0769s0004, Araha.7500s0003, Araha.19790s0002, Araha.21478s0005, Araha.51422s0001, Araha.9818s0001, Araha.9819s0003, Araha.22509s0001, Araha.57287s0002, Araha.2360s0003, Araha.2903s0001, Araha.2214s0003, Araha.5910s0001, Araha.6174s0023,
Araha.35043s0001, Araha.5777s0011, Araha.12133s0003, Araha.8060s0002, Araha.9819s0002, Araha.5099s0005, Araha.32383s0002, Araha.27467s0003, Araha.4378s0008, Araha.18658s0002, Araha.3362s0050, Araha.47992s0002, Araha.63303s0001, Araha.18769s0004, Araha.2865s0002, Araha.20205s0001, Araha.13532s0005, Araha.36504s0001, Araha.0138s0016, Araha.6790s0007, Araha.7612s0017, Araha.13266s0006, Araha.5365s0005, Araha.11756s0249, Araha.27530s0002,
Araha.0299s0005, Araha.27096s0006, Araha.66470s0002, Araha.1252s0008, Araha.3147s0007, Araha.43676s0001, Araha.32640s0003, Araha.23100s0004, Araha.37844s0001, Araha.0783s0004, Araha.4822s0007, Araha.16919s0003, Araha.32105s0001, Araha.20560s0011, Araha.2232s0003, Araha.8705s0005, Araha.2177s0009, Araha.5826s0006, Araha.1483s0007, Araha.2389s0016, Araha.7402s0008, Araha.5498s0021, Araha.5510s0003, Araha.55943s0001, Araha.15242s0010,
Araha.43710s0003, Araha.4968s0007, Araha.11451s0008, Araha.4940s0010, Araha.0214s0003, Araha.13267s0002, Araha.1101s0001, Araha.43282s0001, Araha.3451s0002, Araha.4531s0016, Araha.4706s0004, Araha.67361s0003, Araha.9379s0006, Araha.4249s0014, Araha.13651s0002, Araha.4584s0001, Araha.7998s0001, Araha.40010s0002, Araha.16978s0001, Araha.19349s0001, Araha.50740s0001, Araha.14034s0015, Araha.23363s0008, Araha.22284s0001, Araha.0391s0010,
Araha.9862s0001, Araha.5485s0011, Araha.13692s0001, Araha.12285s0009, Araha.12073s0002, Araha.18316s0002, Araha.27401s0002, Araha.23363s0004, Araha.7913s0003, Araha.17146s0002, Araha.5675s0002, Araha.0854s0004, Araha.50853s0001, Araha.1252s0006, Araha.3712s0003, Araha.9764s0006, Araha.32575s0002, Araha.8849s0002, Araha.13855s0001, Araha.53007s0001, Araha.15791s0001, Araha.30096s0002, Araha.12666s0015, Araha.21679s0004, Araha.9087s0006,
Araha.6604s0006, Araha.56991s0001, Araha.5731s0002, Araha.59178s0001, Araha.22728s0003, Araha.3284s0013, Araha.0529s0001, Araha.1197s0004, Araha.19790s0001, Araha.11630s0003, Araha.17083s0012, Araha.11664s0012, Araha.7505s0008, Araha.2885s0001, Araha.20597s0002, Araha.11756s0034, Araha.4433s0010, Araha.14292s0001, Araha.17452s0008, Araha.3172s0004, Araha.4536s0005, Araha.16804s0003, Araha.32445s0001, Araha.5052s0027, Araha.1240s0002,
Araha.1261s0008, Araha.48688s0001, Araha.4101s0001, Araha.20926s0001, Araha.17613s0009, Araha.3455s0008, Araha.2616s0001, Araha.6605s0005, Araha.53460s0001, Araha.8830s0006, Araha.4092s0025, Araha.8705s0004, Araha.5836s0001, Araha.12520s0010, Araha.19152s0001, Araha.9032s0004, Araha.14169s0003, Araha.19354s0001, Araha.0650s0003, Araha.13578s0003, Araha.36143s0002, Araha.23419s0001, Araha.25491s0008, Araha.12732s0020, Araha.7286s0001,
Araha.10425s0001, Araha.11551s0022, Araha.19997s0007, Araha.2407s0004, Araha.39200s0004, Araha.24722s0001, Araha.17616s0010, Araha.5540s0016, Araha.12619s0007, Araha.37449s0002, Araha.19926s0011, Araha.0297s0009, Araha.68155s0001, Araha.1407s0003, Araha.53453s0001, Araha.10136s0007, Araha.20532s0003, Araha.39076s0001, Araha.6699s0003, Araha.5579s0004, Araha.4353s0017, Araha.18217s0002, Araha.21708s0002, Araha.0303s0009, Araha.18769s0002,
Araha.17735s0001, Araha.10317s0001, Araha.5039s0003, Araha.2056s0005, Araha.15684s0002, Araha.12732s0005, Araha.11471s0001, Araha.10286s0003, Araha.16525s0007, Araha.20765s0005, Araha.12792s0001, Araha.5892s0002, Araha.51079s0001, Araha.7812s0001, Araha.1295s0009, Araha.2193s0005, Araha.5540s0003, Araha.11024s0003, Araha.27578s0001, Araha.15521s0004, Araha.0091s0007, Araha.17718s0003, Araha.0661s0005, Araha.4706s0015, Araha.6810s0002,
Araha.24841s0003, Araha.51984s0004, Araha.6074s0003, Araha.9848s0001, Araha.14182s0005, Araha.19157s0013, Araha.57301s0001, Araha.10825s0001, Araha.5647s0005, Araha.65799s0001, Araha.2561s0012, Araha.37537s0010, Araha.1682s0010, Araha.8367s0007, Araha.4575s0006, Araha.6022s0004, Araha.6418s0001, Araha.12824s0008, Araha.1542s0004, Araha.7305s0006, Araha.10310s0009, Araha.48848s0001, Araha.3403s0044, Araha.18075s0007, Araha.6257s0008,
Araha.41373s0003, Araha.5599s0004, Araha.13924s0011, Araha.2234s0005, Araha.7389s0001, Araha.11312s0005, Araha.44627s0001, Araha.17484s0001, Araha.10941s0001, Araha.0281s0008, Araha.28943s0008, Araha.6502s0001, Araha.9614s0016, Araha.20259s0005, Araha.11794s0001, Araha.3449s0012, Araha.22287s0002, Araha.0361s0006, Araha.1304s0003, Araha.5777s0002, Araha.13672s0008, Araha.22441s0005, Araha.6761s0006, Araha.69440s0001, Araha.0912s0001,
Araha.3362s0001, Araha.9032s0001, Araha.8674s0005, Araha.26347s0001, Araha.27788s0005, Araha.51984s0003, Araha.7451s0003, Araha.12648s0004, Araha.26152s0001, Araha.30893s0001, Araha.11825s0005, Araha.2214s0001, Araha.9072s0002, Araha.11325s0009, Araha.9271s0004, Araha.6988s0003, Araha.4736s0004, Araha.6929s0002, Araha.28394s0006, Araha.2687s0001, Araha.6098s0001, Araha.5101s0006, Araha.27928s0004, Araha.10374s0002, Araha.2521s0008,
Araha.10616s0005, Araha.33776s0001, Araha.15608s0006, Araha.9062s0006, Araha.7635s0001, Araha.15421s0002, Araha.35002s0001, Araha.12605s0008, Araha.49268s0002, Araha.7109s0006, Araha.12210s0017, Araha.2605s0003, Araha.17470s0002, Araha.51292s0003, Araha.1407s0041, Araha.13291s0005, Araha.10789s0003, Araha.5002s0005, Araha.11754s0002, Araha.19609s0002, Araha.4189s0009, Araha.43838s0001, Araha.23215s0002, Araha.7406s0006, Araha.4092s0014,
Araha.1122s0013, Araha.26953s0001, Araha.28327s0001, Araha.13291s0006, Araha.3806s0015, Araha.0306s0006, Araha.13104s0002, Araha.17613s0001, Araha.1084s0024, Araha.24034s0001, Araha.13660s0015, Araha.2370s0001, Araha.2119s0008, Araha.20882s0002, Araha.4056s0025, Araha.6742s0001, Araha.0100s0001, Araha.39975s0002, Araha.4285s0009, Araha.4820s0007, Araha.23694s0001, Araha.32425s0003, Araha.7962s0008, Araha.3425s0002, Araha.24158s0011,
Araha.8148s0009, Araha.15563s0002, Araha.8420s0003, Araha.0892s0002, Araha.1272s0002, Araha.51079s0002, Araha.14387s0009, Araha.4590s0005, Araha.7767s0001, Araha.25808s0001, Araha.8200s0005, Araha.5913s0003, Araha.47022s0001, Araha.8614s0010, Araha.0138s0013, Araha.26963s0001, Araha.13516s0006, Araha.1510s0002, Araha.23435s0004, Araha.23752s0002, Araha.42552s0002, Araha.56367s0001, Araha.21372s0010, Araha.25537s0001, Araha.1159s0005,
Araha.3362s0049, Araha.31379s0006, Araha.19888s0005, Araha.3105s0020, Araha.32683s0002, Araha.1240s0003, Araha.1352s0002, Araha.57288s0002, Araha.2722s0005, Araha.6249s0005, Araha.4706s0014, Araha.1645s0001, Araha.17006s0013, Araha.21995s0003, Araha.2714s0001, Araha.11492s0010, Araha.2389s0018, Araha.2211s0003, Araha.45552s0001, Araha.4917s0002, Araha.17616s0005, Araha.4753s0004, Araha.25197s0004, Araha.6915s0004, Araha.7254s0006,
Araha.7050s0010, Araha.6725s0001, Araha.10304s0001, Araha.1523s0007, Araha.6174s0014, Araha.5421s0004, Araha.2588s0001, Araha.1283s0004, Araha.40357s0003, Araha.12795s0009, Araha.7109s0012, Araha.7363s0006, Araha.6502s0005, Araha.3659s0003, Araha.49879s0003, Araha.1561s0003, Araha.0879s0005, Araha.0863s0007, Araha.45542s0002, Araha.14613s0003, Araha.2152s0010, Araha.27033s0002, Araha.1807s0002, Araha.0773s0006, Araha.4629s0009,
Araha.57029s0003, Araha.2584s0013, Araha.19845s0018, Araha.10072s0004, Araha.12397s0007, Araha.10089s0001, Araha.7834s0003, Araha.0550s0034, Araha.5839s0003, Araha.0295s0003, Araha.0038s0001, Araha.8578s0002, Araha.10564s0005, Araha.33322s0004, Araha.4252s0002, Araha.10595s0007, Araha.21812s0001, Araha.1048s0001, Araha.14319s0003, Araha.2728s0001, Araha.11551s0020, Araha.5856s0013, Araha.35247s0005, Araha.17434s0001, Araha.40978s0001,
Araha.11010s0004, Araha.10304s0008, Araha.0363s0001, Araha.3775s0002, Araha.6366s0005, Araha.11909s0002, Araha.22234s0001, Araha.41220s0005, Araha.12255s0009, Araha.13135s0004, Araha.15970s0001, Araha.3644s0004, Araha.2389s0007, Araha.16057s0004, Araha.7283s0010, Araha.20682s0002, Araha.1122s0011, Araha.4765s0004, Araha.5765s0001, Araha.4581s0001, Araha.1135s0013, Araha.12666s0021, Araha.35247s0004, Araha.0396s0008, Araha.15521s0018,
Araha.65784s0001, Araha.0091s0008, Araha.26664s0004, Araha.8614s0008, Araha.15938s0001, Araha.19411s0003, Araha.1995s0001, Araha.8092s0024, Araha.17797s0004, Araha.2474s0016, Araha.3152s0002, Araha.31329s0005, Araha.30893s0005, Araha.9182s0007, Araha.5682s0001, Araha.22085s0005, Araha.0473s0001, Araha.9637s0003, Araha.16361s0003, Araha.4531s0010, Araha.0620s0010, Araha.2459s0007, Araha.60058s0001, Araha.21372s0007, Araha.13562s0001,
Araha.16849s0004, Araha.11917s0008, Araha.2369s0003, Araha.3199s0018, Araha.5541s0006, Araha.8830s0009, Araha.8378s0006, Araha.16057s0008, Araha.24635s0013, Araha.11010s0005, Araha.34789s0008, Araha.1578s0033, Araha.5318s0001, Araha.2258s0014, Araha.62927s0003, Araha.4531s0014, Araha.24929s0001, Araha.19845s0005, Araha.4353s0006, Araha.19449s0002, Araha.15388s0005, Araha.68811s0002, Araha.8375s0001, Araha.5421s0008, Araha.29413s0011,
Araha.7837s0022, Araha.39821s0001, Araha.3878s0002, Araha.0687s0005, Araha.9757s0001, Araha.8413s0002, Araha.71653s0001, Araha.38925s0001, Araha.12028s0002, Araha.7623s0001, Araha.6872s0006, Araha.8772s0004, Araha.13291s0001, Araha.26225s0001, Araha.24861s0002, Araha.0138s0017, Araha.8674s0007, Araha.16225s0003, Araha.48665s0002, Araha.41031s0001, Araha.12821s0003, Araha.14635s0001, Araha.2370s0003, Araha.21812s0002, Araha.6551s0005,
Araha.11551s0021, Araha.4531s0017, Araha.18459s0018, Araha.6022s0019, Araha.24857s0007, Araha.1964s0001, Araha.2499s0004, Araha.7720s0001, Araha.3105s0038, Araha.54488s0001, Araha.14239s0003, Araha.6740s0016, Araha.12381s0005, Araha.3761s0005, Araha.21141s0001, Araha.19811s0002, Araha.13692s0018, Araha.27285s0003, Araha.6970s0019, Araha.4965s0002, Araha.28943s0002, Araha.1602s0002, Araha.29384s0001, Araha.0298s0006, Araha.66539s0001,
Araha.21360s0004, Araha.27704s0001, Araha.8772s0001, Araha.35397s0003, Araha.14169s0012, Araha.1412s0012, Araha.27854s0001, Araha.8175s0002, Araha.7743s0008, Araha.2050s0007, Araha.19868s0002, Araha.67509s0001, Araha.28595s0001, Araha.35300s0005, Araha.4736s0002, Araha.0948s0005, Araha.14819s0008, Araha.5777s0010, Araha.0447s0006, Araha.12581s0007, Araha.3974s0005, Araha.11794s0002, Araha.16265s0006, Araha.1146s0003, Araha.17470s0018
